Lipoteichoic acid biosynthesis in Streptococcus equi subsp. zooepidemicus H70

Class: Cell wall biogenesis. Proteins placed by automatic annotation (unreviewed entries).

Member: D-alanine--[D-alanyl-carrier protein] ligase (EC 6.2.1.54). Genes: dltA (SZO_06940, C0MDC7)
  holo-[D-alanyl-carrier protein] + D-alanine + ATP = D-alanyl-[D-alanyl-carrier protein] + AMP + diphosphate [RHEA:55132]
Other members. Genes: SZO_06950 (C0MDC8), SZO_06970 (C0MDD0)
